A KEGG organism pathway
Organism: Methylophaga pinxianii (Prokaryotes > Bacteria > other Gammaproteobacteria > Methylophaga)
Genes are placed on KEGG's reference pathway by orthology. The organism may not use every step.

## Genes
* rnc (LGT42_011590): ribonuclease III [K03685; EC 3.1.26.3]
* orn (LGT42_003405): oligoribonuclease [K13288; EC 3.1.-.-]
* LGT42_004535: serine protein kinase RIO [K07178; EC 2.7.11.1]

This pathway is Ribosome biogenesis in eukaryotes - Methylophaga pinxianii.
KEGG pathway mpin03008
Class: Genetic Information Processing > Translation
